L-alanine degradation via dehydrogenase pathway in Streptomyces auratus AGR0001

Class: Amino-acid degradation. Proteins placed by automatic annotation (unreviewed entries).

Sub-pathway: NH(3) and pyruvate from L-alanine
Step 1 of 1: alanine dehydrogenase (EC 1.4.1.1). Genes: ald (SU9_006750, J1RF53)
  L-alanine + NAD(+) + H2O = pyruvate + NH4(+) + NADH + H(+) [RHEA:18405]
